O-Antigen nucleotide sugar biosynthesis - Simiduia litorea
KEGG pathway slio00541
Organism: Simiduia litorea (Prokaryotes > Bacteria > other Gammaproteobacteria > Simiduia)
Derived from the reference map by orthology, which does not show that the pathway is active here.
Only part of this genome's gene assignments is listed here.
Class: Metabolism > Glycan biosynthesis and metabolism

CMP-KDO biosynthesis, ribulose-5P => CMP-KDO (module M00063, complete in this genome)
1) D-Ribulose 5-phosphate <=> D-Arabinose 5-phosphate. D-Arabinose 5-phosphate <=> D-Ribulose 5-phosphate (R01530, EC 5.3.1.13). Catalysed by arabinose-5-phosphate isomerase: kdsD (R50072_09480).
2) D-Arabinose 5-phosphate => 3-Deoxy-D-manno-octulosonate 8-phosphate. 3-Deoxy-D-manno-octulosonate 8-phosphate + Orthophosphate <=> Phosphoenolpyruvate + D-Arabinose 5-phosphate + H2O (R03254, EC 2.5.1.55). Catalysed by 2-dehydro-3-deoxyphosphooctonate aldolase (KDO 8-P synthase): kdsA (R50072_12420).
3) 3-Deoxy-D-manno-octulosonate 8-phosphate => 3-Deoxy-D-manno-octulosonate. Reaction R03350.
4) 3-Deoxy-D-manno-octulosonate => CMP-3-deoxy-D-manno-octulosonate. CTP + 3-Deoxy-D-manno-octulosonate <=> Diphosphate + CMP-3-deoxy-D-manno-octulosonate (R03351, EC 2.7.7.38). Catalysed by 3-deoxy-manno-octulosonate cytidylyltransferase (CMP-KDO synthetase): kdsB (R50072_16810).

dTDP-L-Rha biosynthesis, Glc-1P => dTDP-L-Rha (module M00793, complete in this genome)
1) D-Glucose 1-phosphate => dTDP-glucose. dTTP + D-Glucose 1-phosphate <=> Diphosphate + dTDP-glucose (R02328, EC 2.7.7.24). Catalysed by glucose-1-phosphate thymidylyltransferase: rfbA (R50072_19850).
2) dTDP-glucose => dTDP-4-oxo-6-deoxy-D-glucose. dTDP-glucose <=> dTDP-4-oxo-6-deoxy-D-glucose + H2O (R06513, EC 4.2.1.46). Catalysed by dTDP-glucose 4,6-dehydratase: rfbB_1 (R50072_19340), rfbB_2 (R50072_19860).
3) dTDP-4-oxo-6-deoxy-D-glucose <=> dTDP-4-dehydro-beta-L-rhamnose (R06514, EC 5.1.3.13). Catalysed by dTDP-4-dehydrorhamnose 3,5-epimerase: rfbC (R50072_19940).
4) dTDP-4-dehydro-beta-L-rhamnose => dTDP-L-rhamnose. Reaction R02777.

ADP-LDmanHep biosynthesis, sedoheptulose-7P => ADP-LDmanHep (module M00064, partly present)
1) Sedoheptulose 7-phosphate <=> D-glycero-beta-D-manno-Heptose 7-phosphate (R05645, EC 5.3.1.28). Catalysed by D-sedoheptulose 7-phosphate isomerase: R50072_09800.
2) D-glycero-beta-D-manno-Heptose 7-phosphate => D-glycero-beta-D-manno-Heptose 1,7-bisphosphate. ATP + D-glycero-beta-D-manno-Heptose 7-phosphate <=> ADP + D-glycero-beta-D-manno-Heptose 1,7-bisphosphate (R05646, EC 2.7.1.167). Catalysed by D-beta-D-heptose 7-phosphate kinase / D-beta-D-heptose 1-phosphate adenosyltransferase: hldE (R50072_37140).
3) D-glycero-beta-D-manno-Heptose 1,7-bisphosphate => D-glycero-beta-D-manno-Heptose 1-phosphate. D-glycero-beta-D-manno-Heptose 1,7-bisphosphate + H2O <=> D-glycero-beta-D-manno-Heptose 1-phosphate + Orthophosphate (R05647, EC 3.1.3.82). Catalysed by D-glycero-D-manno-heptose 1,7-bisphosphate phosphatase: gmhB (R50072_00060).
4) D-glycero-beta-D-manno-Heptose 1-phosphate => ADP-D-glycero-beta-D-manno-heptose. ATP + D-glycero-beta-D-manno-Heptose 1-phosphate <=> Diphosphate + ADP-D-glycero-beta-D-manno-heptose (R05644, EC 2.7.7.70). Catalysed by D-beta-D-heptose 7-phosphate kinase / D-beta-D-heptose 1-phosphate adenosyltransferase: hldE.
5) ADP-D-glycero-beta-D-manno-heptose => ADP-L-glycero-beta-D-manno-heptose. Reaction R05176.

GDP-DDmanHep biosynthesis, sedoheptulose-7P => GDP-DDmanHep (module M01028, partly present)
1) Sedoheptulose 7-phosphate <=> D-glycero-alpha-D-manno-Heptose 7-phosphate (R09769, EC 5.3.1.28). Catalysed by D-sedoheptulose 7-phosphate isomerase: R50072_09800.
2) D-glycero-alpha-D-manno-Heptose 7-phosphate => D-glycero-alpha-D-manno-Heptose 1,7-bisphosphate. Reaction R09770.
3) D-glycero-alpha-D-manno-Heptose 1,7-bisphosphate => D-glycero-alpha-D-manno-Heptose 1-phosphate. D-glycero-alpha-D-manno-Heptose 1,7-bisphosphate + H2O <=> D-glycero-alpha-D-manno-Heptose 1-phosphate + Orthophosphate (R09771, EC 3.1.3.83). Catalysed by D-glycero-D-manno-heptose 1,7-bisphosphate phosphatase: gmhB.
4) D-glycero-alpha-D-manno-Heptose 1-phosphate => GDP-D-glycero-alpha-D-manno-heptose. Reaction R09772.

UDP-GalNAcA biosynthesis, UDP-GlcNAc => UDP-GalNAcA (module M01036, partly present)
1) UDP-N-acetyl-alpha-D-glucosamine => UDP-N-acetyl-2-amino-2-deoxy-D-glucuronate. UDP-N-acetyl-alpha-D-glucosamine + 2 NAD+ + H2O <=> UDP-N-acetyl-2-amino-2-deoxy-D-glucuronate + 2 NADH + 2 H+ (R00421, EC 1.1.1.136). Catalysed by UDP-N-acetyl-D-glucosamine/UDP-N-acetyl-D-galactosamine dehydrogenase: tviB (R50072_05230).
2) UDP-N-acetyl-2-amino-2-deoxy-D-glucuronate <=> UDP-N-acetyl-D-galactosaminuronic acid. Reaction R08706.
3) From the substrate of step 1: UDP-N-acetyl-alpha-D-glucosamine => UDP-N-acetyl-D-galactosamine. Reaction R00418.
4) UDP-N-acetyl-D-galactosamine => UDP-N-acetyl-D-galactosaminuronic acid. UDP-N-acetyl-D-galactosamine + 2 NAD+ + H2O <=> UDP-N-acetyl-D-galactosaminuronic acid + 2 NADH + 2 H+ (R06894, EC 1.1.1.-). Catalysed by UDP-N-acetyl-D-glucosamine/UDP-N-acetyl-D-galactosamine dehydrogenase: tviB.

Further reactions
  UDP-glucose => UDP-glucuronate. UDP-glucose + H2O + 2 NAD+ <=> UDP-glucuronate + 2 NADH + 2 H+ (R00286, EC 1.1.1.22). Catalysed by UDPglucose 6-dehydrogenase: R50072_03630.
  D-Mannose 1-phosphate <=> GDP-mannose. GTP + D-Mannose 1-phosphate <=> Diphosphate + GDP-mannose (R00885, EC 2.7.7.13). Catalysed by mannose-1-phosphate guanylyltransferase: R50072_05190.
  D-Glucose 1-phosphate <=> UDP-glucose. UTP + D-Glucose 1-phosphate <=> Diphosphate + UDP-glucose (R00289, EC 2.7.7.9). Catalysed by UTP--glucose-1-phosphate uridylyltransferase: galU (R50072_19330).
  N-Acetyl-alpha-D-glucosamine 1-phosphate => UDP-N-acetyl-alpha-D-glucosamine. UTP + N-Acetyl-alpha-D-glucosamine 1-phosphate <=> Diphosphate + UDP-N-acetyl-alpha-D-glucosamine (R00416, EC 2.7.7.23). Catalysed by bifunctional UDP-N-acetylglucosamine pyrophosphorylase / glucosamine-1-phosphate N-acetyltransferase: glmU (R50072_39530).

Modules complete in this genome
  CMP-KDO biosynthesis, ribulose-5P => CMP-KDO (M00063)
  dTDP-L-Rha biosynthesis, Glc-1P => dTDP-L-Rha (M00793)
